Organism: Peromyscus maniculatus bairdii. Proteins placed by automatic annotation (unreviewed entries).

Sub-pathway: S-methyl-5-thio-alpha-D-ribose 1-phosphate from S-methyl-5'-thioadenosine (phosphorylase route)
Step 1 of 1: S-methyl-5'-thioadenosine phosphorylase (EC 2.4.2.28). Genes: MTAP (A0A8C8T8U1)
  S-methyl-5'-thioadenosine + phosphate = 5-(methylsulfanyl)-alpha-D-ribose 1-phosphate + adenine [RHEA:11852]

Sub-pathway: L-methionine from S-methyl-5-thio-alpha-D-ribose 1-phosphate
Step 1 of 6: S-methyl-5-thioribose-1-phosphate isomerase (EC 5.3.1.23). Genes: Mri1 (A0A6I9LZ94)
  5-(methylsulfanyl)-alpha-D-ribose 1-phosphate = 5-(methylsulfanyl)-D-ribulose 1-phosphate [RHEA:19989]
Step 2 of 6: methylthioribulose 1-phosphate dehydratase (EC 4.2.1.109). Genes: Apip (A0A6I9LJ01)
  5-(methylsulfanyl)-D-ribulose 1-phosphate = 5-methylsulfanyl-2,3-dioxopentyl phosphate + H2O [RHEA:15549]
Step 3 of 6: acireductone synthase (EC 3.1.3.77). Genes: ENOPH1 (A0A8C8VT39)
  5-methylsulfanyl-2,3-dioxopentyl phosphate + H2O = 1,2-dihydroxy-5-(methylsulfanyl)pent-1-en-3-one + phosphate [RHEA:21700]
Step 5 of 6: acireductone dioxygenase (Fe(2+)-requiring) (EC 1.13.11.54); acireductone dioxygenase (Ni(2+)-requiring) (EC 1.13.11.53). Genes: Adi1 (A0A6I9LXX7)
  1,2-dihydroxy-5-(methylsulfanyl)pent-1-en-3-one + O2 = 4-methylsulfanyl-2-oxobutanoate + formate + 2 H(+) [RHEA:24504]
  1,2-dihydroxy-5-(methylsulfanyl)pent-1-en-3-one + O2 = 3-(methylsulfanyl)propanoate + CO + formate + 2 H(+) [RHEA:14161]

Pathway: L-methionine biosynthesis via salvage pathway (amino-acid biosynthesis) in Peromyscus maniculatus bairdii.
